L-histidine degradation into L-glutamate in Rhodoplanes roseus

Class: Amino-acid degradation. Proteins placed by automatic annotation (unreviewed entries).

Sub-pathway: N-formimidoyl-L-glutamate from L-histidine
Step 1 of 3: histidine ammonia-lyase (EC 4.3.1.3). Genes: hutH (CH341_17485, A0A327KYL2)
  L-histidine = trans-urocanate + NH4(+) [RHEA:21232]
Step 2 of 3: urocanate hydratase (EC 4.2.1.49). Genes: hutU (CH341_26605, A0A327KM11), hutU (CH341_13355, A0A327L195)
  4-imidazolone-5-propanoate = trans-urocanate + H2O [RHEA:13101]
Step 3 of 3: imidazolonepropionase (EC 3.5.2.7). Genes: hutI (CH341_13360, A0A327KZY3)
  4-imidazolone-5-propanoate + H2O = N-formimidoyl-L-glutamate [RHEA:23660]
